Urate degradation in Glaucomycena venus

Class: Purine metabolism. Proteins placed by automatic annotation (unreviewed entries).

Sub-pathway: (S)-allantoin from urate
Step 1 of 3: factor independent urate hydroxylase (EC 1.7.3.3). Genes: MVEN_01679800 (A0A8H6XP41)
  urate + O2 + H2O = 5-hydroxyisourate + H2O2 [RHEA:21368]
